Glyoxylate and dicarboxylate metabolism in Aeromonas bestiarum
Subsystem of Aeromonas_bestiarum_S25_bc25_testmultiplegenomes (TheMEMOLab/SalmonMicrobialGenomeAtlas_SMGA), a genome-scale metabolic model of Aeromonas bestiarum. It holds 8 reactions and 12 genes.
The model file names no subsystems; reactions are grouped by the subsystem or pathway that their identifiers have in BiGG, VMH, KEGG or MetaCyc, so a group may be only a fragment of its pathway.

1. hydrogen peroxide hydrogen peroxide oxidoreductase (R_rxn00006), EC 1.11.1.21, 1.11.1.6
   2 H2O + O2 → 2 Hydrogen peroxide  (cytosol)
   Genes: Aeromonas_bestiarum_S25_bc25__testmultiplegenomes.RAST.CDS.457

2. 4 hydroxy 2 oxoglutarate glyoxylate lyase pyruvate forming (R_rxn00328), EC 4.1.3.16, 4.1.3.42
   4 Hydroxy 2 oxoglutarate ⇌ Pyruvate + Glyoxylate  (cytosol)
   Genes: (Aeromonas_bestiarum_S25_bc25__testmultiplegenomes.RAST.CDS.3474 or Aeromonas_bestiarum_S25_bc25__testmultiplegenomes.RAST.CDS.4645) and (Aeromonas_bestiarum_S25_bc25__testmultiplegenomes.RAST.CDS.3474 or Aeromonas_bestiarum_S25_bc25__testmultiplegenomes.RAST.CDS.4645)

3. isocitrate glyoxylate lyase succinate forming (R_rxn00336), EC 4.1.3.1
   Isocitrate → Succinate + Glyoxylate  (cytosol)
   Genes: Aeromonas_bestiarum_S25_bc25__testmultiplegenomes.RAST.CDS.3183

4. 10 Formyltetrahydrofolate amidohydrolase (R_rxn00691), EC 3.5.1.10
   H2O + 10-Formyltetrahydrofolate → H+ + Formate + 5,6,7,8-Tetrahydrofolate  (cytosol)
   Genes: Aeromonas_bestiarum_S25_bc25__testmultiplegenomes.RAST.CDS.1427

5. Formate NAD plus oxidoreductase (R_rxn00371), EC 1.17.1.9, 1.2.1.2
   NAD+ + Formate → CO2 + NADH  (cytosol)
   Genes: Aeromonas_bestiarum_S25_bc25__testmultiplegenomes.RAST.CDS.1465 or Aeromonas_bestiarum_S25_bc25__testmultiplegenomes.RAST.CDS.3502

6. 2 Phosphoglycolate phosphohydrolase (R_rxn00980), EC 3.1.3.18
   H2O + 2-Phosphoglycolate → Phosphate + Glycolate  (cytosol)
   Genes: Aeromonas_bestiarum_S25_bc25__testmultiplegenomes.RAST.CDS.1293 or Aeromonas_bestiarum_S25_bc25__testmultiplegenomes.RAST.CDS.2586 or Aeromonas_bestiarum_S25_bc25__testmultiplegenomes.RAST.CDS.2586 or Aeromonas_bestiarum_S25_bc25__testmultiplegenomes.RAST.CDS.2488

7. 3 Hydroxybutanoyl CoA NADP plus oxidoreductase (R_rxn01453), EC 1.1.1.36
   NADP+ + 3hbcoa_R ⇌ H+ + NADPH + Acetoacetyl-CoA  (cytosol)
   Genes: Aeromonas_bestiarum_S25_bc25__testmultiplegenomes.RAST.CDS.2869

8. 3R 3 Hydroxybutanoyl CoA hydro lyase (R_rxn02168), EC 4.2.1.55
   3hbcoa_R ⇌ H2O + Crotonoyl-CoA  (cytosol)
   Genes: Aeromonas_bestiarum_S25_bc25__testmultiplegenomes.RAST.CDS.2829